Gut microbiome atlas model msp_0604: Butanoate metabolism
Organism: Dorea sp. CAG:105 (metagenomic species pangenome msp_0604)
6 reactions.
The model file names no subsystems; reactions are grouped by the subsystem or pathway that their identifiers have in BiGG, VMH, KEGG or MetaCyc, so a group may be only a fragment of its pathway.

1. butyraldehyde:NAD+ oxidoreductase (CoA-acetylating) (rxn00869), EC 1.2.1.10, 1.2.1.57
   NAD + CoA + Butanal => NADH + H+ + Butyryl-CoA  (cytosol)

2. 4-Hydroxybutanoate:NAD+ oxidoreductase (rxn01201), EC 1.1.1.61
   NADH + H+ + 4-Oxobutanoate => NAD + 4-Hydroxybutanoate  (cytosol)

3. Acetoin:NAD+ oxidoreductase (rxn01685), EC 1.1.1.5, 1.1.1.4
   NADH + H+ + DTYL => NAD + ACTN  (cytosol)

4. rxn02768, EC 4.2.1.-
   H2O + Glutaconyl-1-CoA <=> 2-Hydroxyglutaryl-CoA  (cytosol)

5. (E)-Glutaconate CoA-transferase (rxn02810), EC 2.8.3.12
   Acetyl-CoA + 2-Hydroxyglutarate <=> Acetate + 2-Hydroxyglutaryl-CoA  (cytosol)

6. 3-Butyn-1-al:NAD+ oxidoreductase (rxn03468), EC 1.2.1.3
   H2O + NAD + 3-Butyn-1-al => NADH + 2 H+ + 3-Butynoate  (cytosol)